Citric acid cycle in Muricomes intestini DSM 29489
Subsystem of AGORA2 Muricomes intestini DSM 29489, a genome-scale metabolic model of Muricomes intestini DSM 29489, version 2.01. It holds 8 reactions and 6 genes.
Reactions are grouped by the subsystem they have in other AGORA2 strains.

1. aconitase (half-reaction A, Citrate hydro-lyase) (ACONTa), EC 4.2.1.3
   Citrate ⇌ cis-Aconitate + H2O  (cytoplasm)
   Genes: unknown gene and Muricomes_intestini_DSM_29489__.RAST.CDS.2609

2. aconitase (half-reaction B, Isocitrate hydro-lyase) (ACONTb), EC 4.2.1.3
   cis-Aconitate + H2O ⇌ Isocitrate  (cytoplasm)
   Genes: unknown gene and Muricomes_intestini_DSM_29489__.RAST.CDS.2609

3. fumarate reductase (FRD3), EC 1.3.99.1
   2-Demethylmenaquinol 8 + Fumarate → 2-Demethylmenaquinone 8 + Succinate  (cytoplasm)

4. fumarate reductase (FRD7), EC 1.3.99.1
   Fumarate + Ubiquinol-8 → Ubiquinone-8 + Succinate  (cytoplasm)

5. Fumarase (FUM), EC 4.2.1.2
   Fumarate + H2O ⇌ L-malate  (cytoplasm)
   Genes: Muricomes_intestini_DSM_29489__.RAST.CDS.3694

6. Oxaloacetate synthase, reversible (OAASr), EC 2.3.3.1, 2.3.3.3, 4.1.3.7
   Citrate + CoA + H+ ⇌ Acetyl-CoA + H2O + Oxaloacetate  (cytoplasm)
   Genes: Muricomes_intestini_DSM_29489__.RAST.CDS.3360

7. phosphoenolpyruvate carboxykinase (PPCKr), EC 4.1.1.49
   ATP + Oxaloacetate ⇌ ADP + CO2 + Phosphoenolpyruvate  (cytoplasm)
   Genes: Muricomes_intestini_DSM_29489__.RAST.CDS.1451

8. 2-oxoglutarate synthase (rev) (OOR2r), EC 1.2.7.3
   CO2 + Reduced ferredoxin + Succinyl-CoA ⇌ 2-Oxoglutarate + CoA + Oxidized ferredoxin + H+  (cytoplasm)
   Genes: Muricomes_intestini_DSM_29489__.RAST.CDS.3598 or Muricomes_intestini_DSM_29489__.RAST.CDS.3597

Genes: Muricomes_intestini_DSM_29489__.RAST.CDS.2609, Muricomes_intestini_DSM_29489__.RAST.CDS.3694, Muricomes_intestini_DSM_29489__.RAST.CDS.3360, Muricomes_intestini_DSM_29489__.RAST.CDS.3598, Muricomes_intestini_DSM_29489__.RAST.CDS.3597, Muricomes_intestini_DSM_29489__.RAST.CDS.1451